Organism: Malus domestica
Source: MapMan bin assignment (PLAZA 5.0)

Genes assigned to this bin (5):
MD01G1225400, MD02G1182200, MD06G1117300, MD07G1295900, MD15G1293400

MapMan bin: Solute transport > carrier-mediated transport > MFS superfamily > molybdate anion transporter (MOT2)
Identifier: 24.2.2.15
Parent bin: Solute transport > carrier-mediated transport > MFS superfamily
